Iron-sulfur cluster biosynthesis in Kangiella geojedonensis

Class: Cofactor biosynthesis. Proteins placed by automatic annotation (unreviewed entries).

Member: cysteine desulfurase (EC 2.8.1.7). Genes: iscS (TQ33_0941, A0A0F6TQT1)
  (sulfur carrier)-H + L-cysteine = (sulfur carrier)-SH + L-alanine [RHEA:43892]
